5-phospho-alpha-D-ribose 1-diphosphate biosynthesis in Fulvivirga imtechensis AK7

Class: Metabolic intermediate biosynthesis. Proteins placed by automatic annotation (unreviewed entries).

Sub-pathway: 5-phospho-alpha-D-ribose 1-diphosphate from D-ribose 5-phosphate (route I)
Step 1 of 1: ribose-phosphate diphosphokinase (EC 2.7.6.1). Genes: prs (C900_01650, L8JVZ5)
  D-ribose 5-phosphate + ATP = 5-phospho-alpha-D-ribose 1-diphosphate + AMP + H(+) [RHEA:15609]
